Isopentenyl diphosphate biosynthesis via DXP pathway in Pediococcus acidilactici DSM 20284

Class: Isoprenoid biosynthesis. Proteins placed by automatic annotation (unreviewed entries).

Sub-pathway: isopentenyl diphosphate from 1-deoxy-D-xylulose 5-phosphate
Step 3 of 6: 4-(cytidine 5'-diphospho)-2-C-methyl-D-erythritol kinase (EC 2.7.1.148). Genes: ispE (HMPREF0623_1859, E0NHU3)
  4-CDP-2-C-methyl-D-erythritol + ATP = 4-CDP-2-C-methyl-D-erythritol 2-phosphate + ADP + H(+) [RHEA:18437]
